Sec pathway in Filimonas lacunae NBRC 104114

Genome GCF_002355595.1 (Bacteroidota); 7 of 9 orthologous groups present.

- SecA, Preprotein translocase subunit SecA (COG0653): FLA_RS00895 (WP_076379423.1, 1108 aa)
- SecE, Preprotein translocase subunit SecE (COG0690): FLA_RS03370 (WP_076381964.1, 69 aa)
- SecG, Protein translocase subunit SecG (COG1314): FLA_RS17495 (WP_076381386.1, 117 aa)
- SecY, Preprotein translocase subunit SecY (COG0201): FLA_RS00750 (WP_076379449.1, 449 aa)
- Srp, Signal recognition particle GTPase Srp/Ffh (COG0541): FLA_RS30640 (WP_076379659.1, 441 aa)
- FtsY, Signal recognition particle GTPase FtsY (COG0552): FLA_RS20585 (WP_076382118.1, 318 aa)
- YidC, Membrane protein insertase Oxa1/YidC/SpoIIIJ (COG0706): FLA_RS22465 (WP_076374560.1, 613 aa)
Not found in this genome: SecB (COG1952), Oxa1 (COG1422)
